Pyrimidine metabolism in Meiothermus ruber DSM 1279
Subsystem of EMBL GEMs Meiothermus ruber DSM 1279, a genome-scale metabolic model of Meiothermus ruber DSM 1279. It holds 5 reactions and 3 genes.
The model file names no subsystems; reactions are grouped by the subsystem or pathway that their identifiers have in BiGG, VMH, KEGG or MetaCyc, so a group may be only a fragment of its pathway.

1. DCTP deaminase, EC 3.5.4.13
   CTP + H+ + H2O -> Ammonium + UTP  (cytosol)
   Genes: WP_013015077.1

2. Pyrimidine-nucleoside phosphorylase (cytosine), EC 2.4.2.2
   Cytosine + Alpha-D-Ribose 1-phosphate -> Cytidine + Phosphate  (cytosol)

3. ITP:cytidine 5'-phosphotransferase, EC 2.7.1.48
   Cytidine + ITP -> CMP + H+ + IDP  (cytosol)
   Genes: WP_013014613.1

4. Pyruvate kinase(5), EC 2.7.1.40
   H+ + IDP + Phosphoenolpyruvate -> ITP + Pyruvate  (cytosol)
   Genes: WP_013012305.1

5. Uridine kinase (ITP:Uridine), EC 2.7.1.48
   ITP + Uridine -> H+ + IDP + UMP  (cytosol)
   Genes: WP_013014613.1